Organism: Phyllostachys edulis
Source: MapMan bin assignment (PLAZA 5.0)

Large subunit (2):
PH02Gene47415 PH02Gene22172

Small subunit (3):
PH02Gene16224, PH02Gene22023, PH02Gene29668

MapMan bin: Nucleotide metabolism > pyrimidines > de novo biosynthesis > carbamoyl phosphate synthetase heterodimer
Identifier: 6.2.1.1
Parent bin: Nucleotide metabolism > pyrimidines > de novo biosynthesis
Child terms with annotated genes: Nucleotide metabolism > pyrimidines > de novo biosynthesis > carbamoyl phosphate synthetase heterodimer > large subunit (2); Nucleotide metabolism > pyrimidines > de novo biosynthesis > carbamoyl phosphate synthetase heterodimer > small subunit (3)
